CTP biosynthesis via de novo pathway in Candidatus Paraburkholderia kirkii UZHbot1

Class: Pyrimidine metabolism. Proteins placed by automatic annotation (unreviewed entries).

Sub-pathway: UDP from UMP (UMPK route)
Step 1 of 1: UMP kinase (EC 2.7.4.22). Genes: pyrH (BKIR_c20_3805, G4M9D4)
  UMP + ATP = UDP + ADP [RHEA:24400]

Sub-pathway: CTP from UDP
Step 2 of 2: CTP synthase (glutamine hydrolyzing) (EC 6.3.4.2). Genes: pyrG (BKIR_c6_3064, G4MFL4)
  UTP + L-glutamine + ATP + H2O = CTP + L-glutamate + ADP + phosphate + 2 H(+) [RHEA:26426]
  UTP + NH4(+) + ATP = CTP + ADP + phosphate + 2 H(+) [RHEA:16597]
  L-glutamine + H2O = L-glutamate + NH4(+) [RHEA:15889]
